Organism: Streptomyces violaceus subsp. violarus. Proteins placed by automatic annotation (unreviewed entries).

Sub-pathway: N-formimidoyl-L-glutamate from L-histidine
Step 1 of 3: histidine ammonia-lyase (EC 4.3.1.3). Genes: hutH (FHS41_002611, A0A7W4ZP68)
  L-histidine = trans-urocanate + NH4(+) [RHEA:21232]
Step 2 of 3: urocanate hydratase (EC 4.2.1.49). Genes: hutU (FHS41_006876, A0A7W4ZX26)
  4-imidazolone-5-propanoate = trans-urocanate + H2O [RHEA:13101]
Step 3 of 3: imidazolonepropionase (EC 3.5.2.7). Genes: hutI (FHS41_006879, A0A7W4ZXK3)
  4-imidazolone-5-propanoate + H2O = N-formimidoyl-L-glutamate [RHEA:23660]

Pathway: L-histidine degradation into L-glutamate (amino-acid degradation) in Streptomyces violaceus subsp. violarus.
